Organism: Pan troglodytes

Receptors in cell-cell communication lists:
1. CD9: listed by ConnectomeDB2025; inferred from the human pair; PMID 21365281
2. IL1R2: listed by ConnectomeDB2025; inferred from the human pair; PMID 22575642
3. IL6R: listed by ConnectomeDB2025; inferred from the human pair; PMID 22575642
4. ITGA5: listed by ConnectomeDB2025; inferred from the human pair; PMID 14970227
5. ITGA6: listed by ConnectomeDB2025; inferred from the human pair; PMID 23888051
6. ITGB1: listed by ConnectomeDB2025; inferred from the human pair; PMID 14970227, 23888051
7. TNFRSF1A: listed by ConnectomeDB2025; inferred from the human pair; PMID 28794434

Ligand: ADAM17